# Chromatin organisation > nucleosome remodeling > SWR1 chromatin remodeling complex > helicase component RVB

Organism: Daucus carota
Source: MapMan bin assignment (PLAZA 5.0)

Genes assigned to this bin (2):
- DCAR_006059
- DCAR_025814

Identifier: 12.4.4.5
Parent bin: Chromatin organisation > nucleosome remodeling > SWR1 chromatin remodeling complex
